DTTP biosynthesis in Kocuria coralli

Class: Pyrimidine metabolism. Proteins placed by automatic annotation (unreviewed entries).

Member: thymidylate synthase (EC 2.1.1.45). Genes: thyA (FCK90_02145, A0A5J5KZP3)
  dUMP + (6R)-5,10-methylene-5,6,7,8-tetrahydrofolate = 7,8-dihydrofolate + dTMP [RHEA:12104]
